Cutin, suberine and wax biosynthesis - Trichoderma atroviride
KEGG pathway tatv00073
Organism: Trichoderma atroviride (Eukaryotes > Fungi > Ascomycetes > Sordariomycetes)
The steps and any description are KEGG's general ones. This genome's genes are matched to them by orthology.
Class: Metabolism > Lipid metabolism

Reactions:
* 18-Hydroxyoleate => 9,10-Epoxy-18-hydroxystearate. 18-Hydroxyoleate + Lipid hydroperoxide <=> 9,10-Epoxy-18-hydroxystearate + Alcohol (R09463, EC 1.11.2.3). Catalysed by peroxygenase: TrAtP1_001566 (25783980).
* (9Z)-Octadecenoic acid => 9,10-Epoxystearate. (9Z)-Octadecenoic acid + Lipid hydroperoxide <=> 9,10-Epoxystearate + Alcohol (R09462, EC 1.11.2.3). Catalysed by peroxygenase: TrAtP1_001566.
